Tyrosine, Tryptophan, and Phenylalanine Metabolism in Listeria floridensis FSL S10 1187
Subsystem of EMBL GEMs Listeria floridensis FSL S10 1187, a genome-scale metabolic model of Listeria floridensis FSL S10 1187. It holds 20 reactions and 12 genes.
The model file names no subsystems; reactions are grouped by the subsystem or pathway that their identifiers have in BiGG, VMH, KEGG or MetaCyc, so a group may be only a fragment of its pathway.

1. 3-deoxy-D-arabino-heptulosonate 7-phosphate synthetase, EC 2.5.1.54
   D-Erythrose 4-phosphate + H2O + Phosphoenolpyruvate → 2-Dehydro-3-deoxy-D-arabino-heptonate 7-phosphate + Phosphate  (cytosol)
   Genes: WP_036096457.1

2. 3-dehydroquinate synthase, EC 4.2.3.4
   2-Dehydro-3-deoxy-D-arabino-heptonate 7-phosphate → 3-Dehydroquinate + Phosphate  (cytosol)

3. 3-dehydroquinate dehydratase, irreversible, EC 4.2.1.10
   3-Dehydroquinate → 3-Dehydroshikimate + H2O  (cytosol)
   Genes: WP_036098328.1

4. Shikimate dehydrogenase, EC 1.1.1.282
   3-Dehydroshikimate + H+ + NADPH ⇌ NADP+ + Shikimate  (cytosol)
   Genes: WP_036096852.1

5. Shikimate kinase, EC 2.7.1.71
   ATP + Shikimate → ADP + H+ + Shikimate 5-phosphate  (cytosol)

6. 3-phosphoshikimate 1-carboxyvinyltransferase, EC 2.5.1.19
   Phosphoenolpyruvate + Shikimate 5-phosphate ⇌ 5-O-(1-Carboxyvinyl)-3-phosphoshikimate + Phosphate  (cytosol)
   Genes: WP_036096666.1

7. Chorismate synthase, EC 4.2.3.5
   5-O-(1-Carboxyvinyl)-3-phosphoshikimate → Chorismate + Phosphate  (cytosol)
   Genes: WP_036096659.1

8. Anthranilate synthase, EC 4.1.3.27
   Chorismate + L-Glutamine → Anthranilate + L-Glutamate + H+ + Pyruvate  (cytosol)
   Genes: WP_036096223.1 or WP_036096884.1

9. Anthranilate phosphoribosyltransferase, EC 2.4.2.18
   Anthranilate + 5-Phospho-alpha-D-ribose 1-diphosphate → Diphosphate + N-(5-Phospho-D-ribosyl)anthranilate  (cytosol)
   Genes: WP_036096884.1

10. Phosphoribosylanthranilate isomerase (irreversible), EC 5.3.1.24
   N-(5-Phospho-D-ribosyl)anthranilate → 1-(2-Carboxyphenylamino)-1-deoxy-D-ribulose 5-phosphate  (cytosol)
   Genes: WP_036096886.1

11. Indole-3-glycerol-phosphate synthase, EC 4.1.1.48
   1-(2-Carboxyphenylamino)-1-deoxy-D-ribulose 5-phosphate + H+ → C'-(3-Indolyl)-glycerol 3-phosphate + CO2 + H2O  (cytosol)

12. Tryptophan synthase (indoleglycerol phosphate), EC 4.2.1.20
   C'-(3-Indolyl)-glycerol 3-phosphate + L-Serine → Glyceraldehyde 3-phosphate + H2O + L-Tryptophan  (cytosol)

13. Tryptophan synthase (indoleglycerol phosphate), EC 4.2.1.20
   C'-(3-Indolyl)-glycerol 3-phosphate → Glyceraldehyde 3-phosphate + Indole  (cytosol)

14. Tryptophan synthase (indole), EC 4.2.1.20
   Indole + L-Serine → H2O + L-Tryptophan  (cytosol)
   Genes: WP_036096888.1

15. Phenylalanine transaminase, EC 2.6.1.9
   2-Oxoglutarate + L-Phenylalanine ⇌ L-Glutamate + Phenylpyruvate  (cytosol)

16. Tyrosine transaminase, EC 2.6.1.1, 2.6.1.5, 2.6.1.57
   2-Oxoglutarate + L-Tyrosine ⇌ 3-(4-Hydroxyphenyl)pyruvate + L-Glutamate  (cytosol)

17. Indolepyruvate ferredoxin oxidoreductase (phenylpyvurate)
   CoA + Phenylpyruvate + Ferredoxin (oxidized form 4:2) ⇌ CO2 + H+ + Phenylacetyl-CoA + Ferredoxin (reduced form 4:2)  (cytosol)

18. Chorismate mutase, EC 5.4.99.5
   Chorismate → Prephenate  (cytosol)
   Genes: WP_036096457.1 or WP_036096663.1

19. Prephenate dehydrogenase, EC 1.3.1.12
   NAD+ + Prephenate → 3-(4-Hydroxyphenyl)pyruvate + CO2 + NADH  (cytosol)
   Genes: WP_036096665.1

20. Prephenate dehydratase, EC 4.2.1.91
   H+ + Prephenate → CO2 + H2O + Phenylpyruvate  (cytosol)
   Genes: WP_036096388.1